Organism: Oryza barthii
Source: ObarthiiCyc enzyme list, placed on PMN pathways by enzyme name (computationally predicted pathway/genome database)

Steps:
1. H+ + sulfate + ATP => adenosine 5'-phosphosulfate + diphosphate (EC 2.7.7.4)
   enzyme: sulfate adenylyltransferase, encoded by OBART03G33780, OBART04G00630
2. adenosine 5'-phosphosulfate + ATP => H+ + 3'-phosphoadenylyl-sulfate + ADP (EC 2.7.1.25)
   enzyme: adenylyl-sulfate kinase, encoded by OBART03G07320, OBART11G20590, OBART07G19490

Genes (5): OBART03G33780, OBART04G00630, OBART03G07320, OBART11G20590, OBART07G19490

This is the pathway sulfate activation for sulfonation

Identifier: PWY-5340
Synonyms: sulfation pathway
Pathway class: Sulfur Compound Metabolism; Metabolite Activation
Evidence in the reference record: experimental

Summary (from the reference record of this pathway):
General Background The sulfonation of biological compounds (sulfoconjugation) is a fundamental metabolic process, in which a sulfate group is added to an oxygen moiety to form a sulfate ester bond. The sulfonation of biomolecules occurs widely and results in a dramatic change in the physicochemical property of the sulfonated compounds. Sulfonated macromolecules such as a glycosaminoglycan, heparin or a glucosinolate are involved in many important processes, such as cell adhesion, hemostasis, the viscoelastic properties of connective tissue, and plant defense mechanisms. The sulfonation of tyrosine residues has been established as a post-translational modification for many secretory and membrane proteins (see MONOMER-12487) and sulfated versions of lipids such as sphingolipids and galactoglycerolipids are found in the brain, peripheral nerves, and reproductive tissues of mammals. In addition, sulfoconjugation is important in the biotransformation of many low molecular weight compounds such as neurotransmitters and hormones, including catecholamines, iodothyronines, and steroids, and in the production of plant secondary metabolites, such as glucosinolates. Another role for sulfonation is the detoxification and removal of drugs and xenobiotics compounds [PMID 9668121]. About This Pathway In the course of sulfonation, inorganic sulfate must be activated prior to being transferred to an acceptor molecule [PMID 13851709]. In many organisms, including plants and mammals, 3'-phosphoadenylyl-sulfate (PAPS) is used as the universal sulfonate donor for all sulfotransferase reactions [PMID 13575436, 6107250]. The activation of inorganic sulfate to form PAPS is achieved by the concerted action of two enzymes. The first step is catalyzed by CPLX0-7428 (also known as ATP-sulfurylase) and involves the reaction of inorganic sulfate with ATP to form adenosine 5'-phosphosulfate (APS) and inorganic pyrophosphate (PPi). This enzyme has an unfavorable equilibrium (Keq ~ 10^-7 M) in the direction of APS formation, and it has been postulated that the reaction is driven by the hydrolysis of PPi by a ubiquitous inorganic pyrophosphatase [PMID 2821345]. In Escherichia coli K12 it was found that the enzymes couples the formation of APS to hydrolysis of GTP [PMID 8117661]. The second step is catalyzed by CPLX0-7428 and involves the reaction of APS with ATP to form PAPS and ADP. It should be mentioned that in plants most of the APS is used for biosynthesis of L-cysteine and L-methionine via the further reduction of APS to sulfide (see sulfate reduction II (assimilatory)). In mammals, however, all of the APS is converted to PAPS and used for sulfonation. In bacteria, fungi, yeast and plants the two enzymes are found as separate polypeptide chains. In mammals the enzymes are physically linked on a single bifunctional protein [PMID 8180221]. For an extensive list of sulfonation reactions using 3'-phosphoadenylyl-sulfate, please look at that compound's page.
